A KEGG organism pathway
Organism: Takifugu flavidus (sansaifugu) (Eukaryotes > Animals > Fishes > other Teleostei)
Genes are placed on KEGG's reference pathway by orthology. The organism may not use every step.

## Reaction sequence 1
1) 1-Phosphatidyl-D-myo-inositol => 1-Phosphatidyl-1D-myo-inositol 4-phosphate. ATP + 1-Phosphatidyl-D-myo-inositol <=> ADP + 1-Phosphatidyl-1D-myo-inositol 4-phosphate (R03361, EC 2.7.1.67). Catalysed by phosphatidylinositol 4-kinase A: pi4kaa (130517196), pi4kab (130526449); phosphatidylinositol 4-kinase type 2: pi4k2b (130527726), pi4k2a (130527809); phosphatidylinositol 4-kinase B: 130518417, pi4kb (130533254).
2) 1-Phosphatidyl-1D-myo-inositol 4-phosphate => 1-Phosphatidyl-D-myo-inositol 4,5-bisphosphate. ATP + 1-Phosphatidyl-1D-myo-inositol 4-phosphate <=> ADP + 1-Phosphatidyl-D-myo-inositol 4,5-bisphosphate (R03469, EC 2.7.1.68). Catalysed by 1-phosphatidylinositol-4-phosphate 5-kinase: pip5k1ba (130517032), 130518791, pip5k1bb (130526583), pip5k1ca (130529123), 130532841, 130538967; phosphatidylinositol-4-phosphate 5-kinase-like protein 1: pip5kl1 (130517535).
3) 1-Phosphatidyl-D-myo-inositol 4,5-bisphosphate => D-myo-Inositol 1,4,5-trisphosphate. 1-Phosphatidyl-D-myo-inositol 4,5-bisphosphate + H2O <=> D-myo-Inositol 1,4,5-trisphosphate + 1,2-Diacyl-sn-glycerol (R03435, EC 3.1.4.11). Catalysed by phosphatidylinositol phospholipase C, gamma-1: 130529254, plcg1 (130530364); phosphatidylinositol phospholipase C, delta: plcd1a (130513747), plcd3a (130515195), plcd4a (130523152), 130528250, 130539562; phosphatidylinositol phospholipase C, beta: plcb2 (130513289), plcb1l (130516591), 130516593, plcb3 (130522240), 130534177; phosphatidylinositol phospholipase C, gamma-2: plcg2 (130536386); phosphatidylinositol phospholipase C, epsilon: plce1 (130521443); phosphatidylinositol phospholipase C, zeta: 130536855; phosphatidylinositol phospholipase C, eta: plch2b (130524507), plch2a (130529617), plch1 (130534998).
4) D-myo-Inositol 1,4,5-trisphosphate => 1D-myo-Inositol 1,3,4,5-tetrakisphosphate. ATP + D-myo-Inositol 1,4,5-trisphosphate <=> ADP + 1D-myo-Inositol 1,3,4,5-tetrakisphosphate (R03433, EC 2.7.1.127). Catalysed by 1D-myo-inositol-triphosphate 3-kinase: itpkb (130515918), itpkcb (130535607), itpkca (130537176), itpka (130539960).

## Reaction sequence 2
1) 1D-myo-Inositol 1,3,4,5-tetrakisphosphate => 1D-myo-Inositol 1,3,4-trisphosphate. 1D-myo-Inositol 1,3,4,5-tetrakisphosphate + H2O <=> 1D-myo-Inositol 1,3,4-trisphosphate + Orthophosphate (R03430, EC 3.1.3.56). Catalysed by inositol polyphosphate 5-phosphatase INPP5A: inpp5l (130525291), inpp5a (130534046); inositol polyphosphate 5-phosphatase INPP5J/K: inpp5ja (130517559), inpp5jb (130525596), inpp5ka (130534609), inpp5kb (130537112).
2) 1D-myo-Inositol 1,3,4-trisphosphate => D-myo-Inositol 3,4-bisphosphate. 1D-myo-Inositol 1,3,4-trisphosphate + H2O <=> D-myo-Inositol 3,4-bisphosphate + Orthophosphate (R03427, EC 3.1.3.57). Catalysed by inositol polyphosphate 1-phosphatase: inpp1 (130524905).
3) D-myo-Inositol 3,4-bisphosphate => 1D-myo-Inositol 3-phosphate. D-myo-Inositol 3,4-bisphosphate + H2O <=> 1D-myo-Inositol 3-phosphate + Orthophosphate (R04372, EC 3.1.3.66). Catalysed by inositol polyphosphate-4-phosphatase: inpp4ab (130523288), inpp4b (130527026), inpp4aa (130535922).
4) 1D-myo-Inositol 3-phosphate => myo-Inositol. 1D-myo-Inositol 3-phosphate + H2O <=> myo-Inositol + Orthophosphate (R01187, EC 3.1.3.25). Catalysed by myo-inositol-1(or 4)-monophosphatase: 130514107, 130514108, impa1 (130539154), 130539157.

## Reaction sequence 3
1) 1D-myo-Inositol 1,3,4-trisphosphate => 1D-myo-Inositol 1,3,4,6-tetrakisphosphate. ATP + 1D-myo-Inositol 1,3,4-trisphosphate <=> ADP + 1D-myo-Inositol 1,3,4,6-tetrakisphosphate (R03429, EC 2.7.1.159). Catalysed by inositol-1,3,4-trisphosphate 5/6-kinase / inositol-tetrakisphosphate 1-kinase: 130535290, itpk1b (130539684).
2) 1D-myo-Inositol 1,3,4,6-tetrakisphosphate => 1D-myo-Inositol 1,3,4,5,6-pentakisphosphate. ATP + 1D-myo-Inositol 1,3,4,6-tetrakisphosphate <=> ADP + 1D-myo-Inositol 1,3,4,5,6-pentakisphosphate (R03478, EC 2.7.1.140). Catalysed by inositol-polyphosphate multikinase: ipmkb (130526242).
3) 1D-myo-Inositol 1,3,4,5,6-pentakisphosphate => Phytic acid. Phytic acid + ADP <=> 1D-myo-Inositol 1,3,4,5,6-pentakisphosphate + ATP (R05202, EC 2.7.1.158). Catalysed by inositol-pentakisphosphate 2-kinase: ippk (130524312).

## Further reactions
* 1-Phosphatidyl-D-myo-inositol => Inositol 1-phosphate. 1-Phosphatidyl-D-myo-inositol + H2O <=> Inositol 1-phosphate + 1,2-Diacyl-sn-glycerol (R03332, EC 3.1.4.11, 4.6.1.13). Catalysed by phosphatidylinositol phospholipase C, gamma-1: 130529254, plcg1; 1-phosphatidylinositol phosphodiesterase: si:dkey-266f7.9 (130518608); phosphatidylinositol phospholipase C, delta: plcd1a, plcd3a, plcd4a, 130528250, 130539562; phosphatidylinositol phospholipase C, beta: plcb2, plcb1l, 130516593, plcb3, 130534177; phosphatidylinositol phospholipase C, gamma-2: plcg2; phosphatidylinositol phospholipase C, epsilon: plce1; phosphatidylinositol phospholipase C, zeta: 130536855; phosphatidylinositol phospholipase C, eta: plch2b, plch2a, plch1.
* Inositol 1-phosphate => myo-Inositol. Inositol 1-phosphate + H2O <=> myo-Inositol + Orthophosphate (R01185, EC 3.1.3.25). Catalysed by myo-inositol-1(or 4)-monophosphatase: 130514107, 130514108, impa1, 130539157.
* 3-Oxopropanoate => Acetyl-CoA. 3-Oxopropanoate + CoA + NAD+ <=> Acetyl-CoA + CO2 + NADH + H+ (R00705, EC 1.2.1.18, 1.2.1.27). Catalysed by malonate-semialdehyde dehydrogenase (acetylating) / methylmalonate-semialdehyde dehydrogenase: 130515713, aldh6a1 (130540221).
* 3-Oxopropanoate => Acetyl-CoA. 3-Oxopropanoate + CoA + NADP+ <=> Acetyl-CoA + CO2 + NADPH + H+ (R00706, EC 1.2.1.18). Catalysed by malonate-semialdehyde dehydrogenase (acetylating) / methylmalonate-semialdehyde dehydrogenase: 130515713, aldh6a1.
* Glycerone phosphate => D-Glyceraldehyde 3-phosphate. D-Glyceraldehyde 3-phosphate <=> Glycerone phosphate (R01015, EC 5.3.1.1). Catalysed by triosephosphate isomerase (TIM): tpi1b (130533028).
* myo-Inositol => D-Glucuronate. myo-Inositol + Oxygen <=> D-Glucuronate + H2O (R01184, EC 1.13.99.1). Catalysed by inositol oxygenase: miox (130536003).
* myo-Inositol => 1-Phosphatidyl-D-myo-inositol. CDP-diacylglycerol + myo-Inositol <=> CMP + 1-Phosphatidyl-D-myo-inositol (R01802, EC 2.7.8.11). Catalysed by CDP-diacylglycerol--inositol 3-phosphatidyltransferase: cdipt (130514791).
* 1-Phosphatidyl-D-myo-inositol => 1-Phosphatidyl-1D-myo-inositol 3-phosphate. ATP + 1-Phosphatidyl-D-myo-inositol <=> ADP + 1-Phosphatidyl-1D-myo-inositol 3-phosphate (R03362, EC 2.7.1.137, 2.7.1.154). Catalysed by phosphatidylinositol 3-kinase: pik3c3 (130523156); phosphatidylinositol-4-phosphate 3-kinase: 130523955, pik3c2a (130536245), pik3c2g (130536850).
* 1-Phosphatidyl-1D-myo-inositol 3-phosphate => 1-Phosphatidyl-D-myo-inositol. 1-Phosphatidyl-1D-myo-inositol 3-phosphate + H2O <=> 1-Phosphatidyl-D-myo-inositol + Orthophosphate (R03363, EC 3.1.3.64, 3.1.3.67). Catalysed by myotubularin: 130519628, mtm1 (130522951); phosphatidylinositol-3,4,5-trisphosphate 3-phosphatase and dual-specificity protein phosphatase PTEN: ptena (130533522), ptenb (130540408).
* Phosphatidylinositol-3,4,5-trisphosphate => 1-Phosphatidyl-D-myo-inositol 4,5-bisphosphate. Phosphatidylinositol-3,4,5-trisphosphate + H2O <=> 1-Phosphatidyl-D-myo-inositol 4,5-bisphosphate + Orthophosphate (R04513, EC 3.1.3.67). Catalysed by phosphatidylinositol-3,4,5-trisphosphate 3-phosphatase and dual-specificity protein phosphatase PTEN: ptena, ptenb.
* 1-Phosphatidyl-D-myo-inositol 4,5-bisphosphate => 1-Phosphatidyl-1D-myo-inositol 4-phosphate. 1-Phosphatidyl-D-myo-inositol 4,5-bisphosphate + H2O <=> 1-Phosphatidyl-1D-myo-inositol 4-phosphate + Orthophosphate (R04404, EC 3.1.3.36). Catalysed by inositol polyphosphate 5-phosphatase INPP5B/F: ocrl (130531083), inpp5b (130533148); inositol polyphosphate 5-phosphatase INPP5E: inpp5e (130525928); synaptojanin: synj1 (130538149).
* 1-Phosphatidyl-1D-myo-inositol 4-phosphate => 1-Phosphatidyl-1D-myo-inositol 3,4-bisphosphate. ATP + 1-Phosphatidyl-1D-myo-inositol 4-phosphate <=> ADP + 1-Phosphatidyl-1D-myo-inositol 3,4-bisphosphate (R05795, EC 2.7.1.154). Catalysed by phosphatidylinositol-4-phosphate 3-kinase: 130523955, pik3c2a, pik3c2g.
* 1-Phosphatidyl-1D-myo-inositol 3,4-bisphosphate => 1-Phosphatidyl-1D-myo-inositol 3-phosphate. 1-Phosphatidyl-1D-myo-inositol 3,4-bisphosphate + H2O <=> 1-Phosphatidyl-1D-myo-inositol 3-phosphate + Orthophosphate (R07299, EC 3.1.3.66). Catalysed by inositol polyphosphate-4-phosphatase: inpp4ab, inpp4b, inpp4aa.
* 1-Phosphatidyl-1D-myo-inositol 3-phosphate => 1-Phosphatidyl-1D-myo-inositol 3,5-bisphosphate. ATP + 1-Phosphatidyl-1D-myo-inositol 3-phosphate <=> ADP + 1-Phosphatidyl-1D-myo-inositol 3,5-bisphosphate (R05802, EC 2.7.1.150). Catalysed by 1-phosphatidylinositol-3-phosphate 5-kinase: pikfyve (130526866).
* 1-Phosphatidyl-1D-myo-inositol 3,5-bisphosphate => 1-Phosphatidyl-1D-myo-inositol 5-phosphate. 1-Phosphatidyl-1D-myo-inositol 3,5-bisphosphate + H2O <=> 1-Phosphatidyl-1D-myo-inositol 5-phosphate + Orthophosphate (R10928, EC 3.1.3.95). Catalysed by myotubularin: 130519628, mtm1; myotubularin-related protein 1/2: mtmr1a (130522948), mtmr2 (130537151); myotubularin-related protein 3/4: mtmr3 (130525253), mtmr4 (130538050); myotubularin-related protein 6/7/8: mtmr6 (130513669), 130528035, mtmr7a (130530849); myotubularin-related protein 14: mtmr14 (130524719).
* 1-Phosphatidyl-1D-myo-inositol 5-phosphate => 1-Phosphatidyl-D-myo-inositol 4,5-bisphosphate. ATP + 1-Phosphatidyl-1D-myo-inositol 5-phosphate <=> ADP + 1-Phosphatidyl-D-myo-inositol 4,5-bisphosphate (R05803, EC 2.7.1.149). Catalysed by 1-phosphatidylinositol-5-phosphate 4-kinase: pip4k2aa (130513718), 130524609, 130527895, pip4k2ca (130530511).
* 1-Phosphatidyl-D-myo-inositol 4,5-bisphosphate => Phosphatidylinositol-3,4,5-trisphosphate. ATP + 1-Phosphatidyl-D-myo-inositol 4,5-bisphosphate <=> ADP + Phosphatidylinositol-3,4,5-trisphosphate (R04545, EC 2.7.1.153). Catalysed by phosphatidylinositol-4,5-bisphosphate 3-kinase catalytic subunit alpha/beta/delta: 130522462, 130529351, pik3cd (130530098), pik3cb (130535429), 130539331; phosphatidylinositol-4,5-bisphosphate 3-kinase catalytic subunit gamma: pik3cg (130519295), si:rp71-17i16.5 (130529987).
* Phosphatidylinositol-3,4,5-trisphosphate => 1-Phosphatidyl-1D-myo-inositol 3,4-bisphosphate. Phosphatidylinositol-3,4,5-trisphosphate + H2O <=> 1-Phosphatidyl-1D-myo-inositol 3,4-bisphosphate + Orthophosphate (R09827, EC 3.1.3.36, 3.1.3.86). Catalysed by inositol polyphosphate 5-phosphatase INPP5B/F: ocrl, inpp5b; phosphatidylinositol-3,4,5-trisphosphate 5-phosphatase 1: inpp5d (130528746); phosphatidylinositol-3,4,5-trisphosphate 5-phosphatase 2: inppl1b (130531047), inppl1a (130535371); inositol polyphosphate 5-phosphatase INPP5E: inpp5e; synaptojanin: synj1.
* 1-Phosphatidyl-1D-myo-inositol 3,5-bisphosphate => 1-Phosphatidyl-1D-myo-inositol 3-phosphate. 1-Phosphatidyl-1D-myo-inositol 3,5-bisphosphate + H2O <=> 1-Phosphatidyl-1D-myo-inositol 3-phosphate + Orthophosphate (R12124, EC 3.1.3.-). Catalysed by phosphatidylinositol 3,5-bisphosphate 5-phosphatase: fig4a (130515848).
* 1-Phosphatidyl-1D-myo-inositol 4-phosphate => 1-Phosphatidyl-D-myo-inositol. 1-Phosphatidyl-1D-myo-inositol 4-phosphate + H2O <=> 1-Phosphatidyl-D-myo-inositol + Orthophosphate (R11680, EC 3.1.3.-). Catalysed by phosphatidylinositol 4-phosphatase: 130518251; phosphatidylinositol 4-phosphatase: inpp5f (130533904).
* D-myo-Inositol 1,4,5-trisphosphate => 1D-myo-Inositol 1,4-bisphosphate. D-myo-Inositol 1,4,5-trisphosphate + H2O <=> 1D-myo-Inositol 1,4-bisphosphate + Orthophosphate (R03394, EC 3.1.3.56). Catalysed by inositol polyphosphate 5-phosphatase INPP5A: inpp5l, inpp5a; inositol polyphosphate 5-phosphatase INPP5J/K: inpp5ja, inpp5jb, inpp5ka, inpp5kb.
* 1D-myo-Inositol 1,4-bisphosphate => myo-Inositol 4-phosphate. 1D-myo-Inositol 1,4-bisphosphate + H2O <=> myo-Inositol 4-phosphate + Orthophosphate (R03393, EC 3.1.3.57). Catalysed by inositol polyphosphate 1-phosphatase: inpp1.
* myo-Inositol 4-phosphate => myo-Inositol. myo-Inositol 4-phosphate + H2O <=> myo-Inositol + Orthophosphate (R01186, EC 3.1.3.25). Catalysed by myo-inositol-1(or 4)-monophosphatase: 130514107, 130514108, impa1, 130539157.
* D-myo-Inositol 1,4,5-trisphosphate => 1D-myo-Inositol 1,4,5,6-tetrakisphosphate. ATP + D-myo-Inositol 1,4,5-trisphosphate <=> ADP + 1D-myo-Inositol 1,4,5,6-tetrakisphosphate (R05800, EC 2.7.1.151). Catalysed by inositol-polyphosphate multikinase: ipmkb.
* 1D-myo-Inositol 1,4,5,6-tetrakisphosphate => 1D-myo-Inositol 1,3,4,5,6-pentakisphosphate. ATP + 1D-myo-Inositol 1,4,5,6-tetrakisphosphate <=> ADP + 1D-myo-Inositol 1,3,4,5,6-pentakisphosphate (R05801, EC 2.7.1.151). Catalysed by inositol-polyphosphate multikinase: ipmkb.
* 1D-myo-Inositol 1,3,4,5-tetrakisphosphate => D-myo-Inositol 1,4,5-trisphosphate. 1D-myo-Inositol 1,3,4,5-tetrakisphosphate + H2O <=> D-myo-Inositol 1,4,5-trisphosphate + Orthophosphate (R03434, EC 3.1.3.62). Catalysed by multiple inositol-polyphosphate phosphatase / 2,3-bisphosphoglycerate 3-phosphatase: 130533521, 130534004, minpp1b (130540382).
* 1D-myo-Inositol 1,3,4-trisphosphate => 1D-myo-Inositol 1,3,4,5-tetrakisphosphate. ATP + 1D-myo-Inositol 1,3,4-trisphosphate <=> ADP + 1D-myo-Inositol 1,3,4,5-tetrakisphosphate (R03428, EC 2.7.1.159). Catalysed by inositol-1,3,4-trisphosphate 5/6-kinase / inositol-tetrakisphosphate 1-kinase: 130535290, itpk1b.
* Phytic acid => 1-Diphosinositol pentakisphosphate. ATP + Phytic acid <=> ADP + 1-Diphosinositol pentakisphosphate (R05799, EC 2.7.4.24). Catalysed by inositol-hexakisphosphate/diphosphoinositol-pentakisphosphate 1-kinase: ppip5k1a (130518533), ppip5k1b (130536775).
* 1-Diphosinositol pentakisphosphate => 1D-myo-Inositol 1,5-bis(diphosphate) 2,3,4,6-tetrakisphosphate. ATP + 1-Diphosinositol pentakisphosphate <=> ADP + 1D-myo-Inositol 1,5-bis(diphosphate) 2,3,4,6-tetrakisphosphate (R10548, EC 2.7.4.21). Catalysed by inositol-hexakisphosphate 5-kinase: ip6k1 (130524476), ip6k2b (130524667).
* Phytic acid => 5-PP-InsP5. ATP + Phytic acid <=> ADP + 5-PP-InsP5 (R09087, EC 2.7.4.21). Catalysed by inositol-hexakisphosphate 5-kinase: ip6k1, ip6k2b.
* 5-PP-InsP5 => 1D-myo-Inositol 1,5-bis(diphosphate) 2,3,4,6-tetrakisphosphate. ATP + 5-PP-InsP5 <=> ADP + 1D-myo-Inositol 1,5-bis(diphosphate) 2,3,4,6-tetrakisphosphate (R08964, EC 2.7.4.24). Catalysed by inositol-hexakisphosphate/diphosphoinositol-pentakisphosphate 1-kinase: ppip5k1a, ppip5k1b.
* D-myo-Inositol 1,3-bisphosphate => Inositol 1-phosphate. D-myo-Inositol 1,3-bisphosphate + H2O <=> Inositol 1-phosphate + Orthophosphate (R03330, EC 3.1.3.64). Catalysed by myotubularin: 130519628, mtm1.
* 1D-myo-Inositol 3,4,5,6-tetrakisphosphate <=> 1D-myo-Inositol 1,3,4,5,6-pentakisphosphate. ATP + 1D-myo-Inositol 3,4,5,6-tetrakisphosphate <=> ADP + 1D-myo-Inositol 1,3,4,5,6-pentakisphosphate (R03479, EC 2.7.1.134). Catalysed by inositol-1,3,4-trisphosphate 5/6-kinase / inositol-tetrakisphosphate 1-kinase: 130535290, itpk1b.
* D-Glucose 6-phosphate <=> 1D-myo-Inositol 3-phosphate (R07324, EC 5.5.1.4). Catalysed by myo-inositol-1-phosphate synthase: 130540404.

Name of this pathway: Inositol phosphate metabolism - Takifugu flavidus (sansaifugu)
KEGG pathway tfs00562
Class: Metabolism > Carbohydrate metabolism

## Modules complete in this genome
* Inositol phosphate metabolism, PI=> PIP2 => Ins(1,4,5)P3 => Ins(1,3,4,5)P4 (M00130)
* Inositol phosphate metabolism, Ins(1,3,4,5)P4 => Ins(1,3,4)P3 => myo-inositol (M00131)
* Inositol phosphate metabolism, Ins(1,3,4)P3 => phytate (M00132)
